KBase model GCF_000970265.1: Purine metabolism
Organism: Methanosarcina lacustris Z-7289
33 reactions and 25 genes.
The model file names no subsystems; reactions are grouped by the subsystem or pathway that their identifiers have in BiGG, VMH, KEGG or MetaCyc, so a group may be only a fragment of its pathway.

reaction | equation | compartment | EC | gene rule | PMID
ATP:AMP phosphotransferase | ATP + AMP + H+ ⇌ 2 ADP | cytosol | 2.7.4.3 | MSLAZ_RS13765 | -
Adenine aminohydrolase | H2O + H+ + Adenine → NH3 + HYXN | cytosol | 3.5.4.2 | ade [MSLAZ_RS06960] | -
1-(5-Phospho-D-ribosyl)-5-amino-4-imidazolecarboxylate carboxy-lyase | H+ + 5'-Phosphoribosyl-4-carboxy-5-aminoimidazole → CO2 + AIR | cytosol | 4.1.1.21 | MSLAZ_RS05105 or MSLAZ_RS05105 | -
2-(Formamido)-N1-(5-phosphoribosyl)acetamidine cyclo-ligase (ADP-forming) | ATP + 5'-Phosphoribosylformylglycinamidine ⇌ ADP + Phosphate + H+ + AIR | cytosol | 6.3.3.1 | purM [MSLAZ_RS17090] | -
2'-Deoxyguanosine 5'-triphosphate:oxydized-thioredoxin 2'-oxidoreductase | GTP + trdrd → H2O + dGTP + trdox | cytosol | 1.17.4.2 | nrdD [MSLAZ_RS16820] | -
dGTP triphosphohydrolase | H2O + dGTP ⇌ Deoxyguanosine + Triphosphate | cytosol | 3.1.5.1 | MSLAZ_RS10000 | -
ATP:dGDP phosphotransferase | ATP + dGDP ⇌ ADP + dGTP | cytosol | 2.7.4.6 | ndk [MSLAZ_RS04640] | -
rxn04457 | 5-Hydroxy-2-oxo-4-ureido-2,5-dihydro-1H-imidazole-5-carboxylate → CO2 + (R)-Allantoin | cytosol | - | - | -
AMP:diphosphate phospho-D-ribosyltransferase | PRPP + Adenine → PPi + AMP + H+ | cytosol | 2.4.2.7, 2.4.2.8 | hpt [MSLAZ_RS02130] | -
5-phosphoribosylamine:diphosphate phospho-alpha-D-ribosyltransferase (glutamate-amidating) | H2O + L-Glutamine + PRPP → PPi + L-Glutamate + H+ + 5-Phosphoribosylamine | cytosol | 2.4.2.14 | purF [MSLAZ_RS12835] | -
5-Phospho-D-ribosylamine:glycine ligase (ADP-forming) | ATP + Glycine + 5-Phosphoribosylamine → ADP + Phosphate + H+ + GAR | cytosol | 6.3.4.13 | purD [MSLAZ_RS10095] | -
10-Formyltetrahydrofolate:5'-phosphoribosylglycinamide formyltransferase | 10-Formyltetrahydrofolate + GAR ⇌ H+ + Tetrahydrofolate + N-Formyl-GAR | cytosol | 2.1.2.2 | purN [MSLAZ_RS03970] | -
10-Formyltetrahydrofolate:5'-phosphoribosyl-5-amino-4-imidazolecarboxamide formyltransferase | 10-Formyltetrahydrofolate + AICAR ⇌ Tetrahydrofolate + FAICAR | cytosol | 2.1.2.3 | purH [MSLAZ_RS02830] | -
IMP 1,2-hydrolase (decyclizing) | H2O + IMP ⇌ FAICAR | cytosol | 2.1.2.3, 3.5.4.10 | purH [MSLAZ_RS02830] or MSLAZ_RS00700 | -
5'-Phosphoribosylformylglycinamide:L-glutamine amido-ligase (ADP-forming) | H2O + ATP + L-Glutamine + N-Formyl-GAR → ADP + Phosphate + L-Glutamate + H+ + 5'-Phosphoribosylformylglycinamidine | cytosol | 6.3.5.3 | purS [MSLAZ_RS10510] and purQ [MSLAZ_RS10515] and purL [MSLAZ_RS02690] | -
ATP:GDP phosphotransferase | ATP + GDP ⇌ ADP + GTP | cytosol | 2.7.4.6 | ndk [MSLAZ_RS04640] | -
GMP:diphosphate 5-phospho-alpha-D-ribosyltransferase | PRPP + Guanine → PPi + H+ + GMP | cytosol | 2.4.2.22, 2.4.2.7, 2.4.2.8 | MSLAZ_RS05840 | -
ATP:guanosine 5'-phosphotransferase | ATP + Guanosine ⇌ ADP + H+ + GMP | cytosol | 2.7.1.73 | MSLAZ_RS05090 | -
ATP:GMP phosphotransferase | ATP + H+ + GMP → ADP + GDP | cytosol | 2.7.4.8 | - | -
1-(5-Phosphoribosyl)-5-amino-4-carboxyimidazole:L-aspartate ligase (ADP-forming) | ATP + L-Aspartate + 5'-Phosphoribosyl-4-carboxy-5-aminoimidazole → ADP + Phosphate + H+ + SAICAR | cytosol | 6.3.2.6 | purC [MSLAZ_RS02660] | -
1-(5'-Phosphoribosyl)-5-amino-4-(N-succinocarboxamide)-imidazole AMP-lyase | SAICAR ⇌ H+ + Fumarate + AICAR | cytosol | 4.3.2.2 | purB [MSLAZ_RS03025] | -
N6-(1,2-dicarboxyethyl)AMP AMP-lyase (fumarate-forming) | Adenylosuccinate ⇌ AMP + Fumarate | cytosol | 4.3.2.2 | purB [MSLAZ_RS03025] | -
XMP:pyrophosphate phosphoribosyltransferase | PRPP + XAN → PPi + H+ + XMP | cytosol | 2.4.2.22, 2.4.2.8 | MSLAZ_RS05840 | -
Xanthosine-5'-phosphate:L-glutamine amido-ligase (AMP-forming) | H2O + ATP + L-Glutamine + XMP → PPi + AMP + L-Glutamate + 3 H+ + GMP | cytosol | 6.3.5.2 | - | -
ATP:IDP phosphotransferase | ATP + IDP ⇌ ADP + ITP | cytosol | 2.7.4.6 | ndk [MSLAZ_RS04640] | -
ADPribose ribophosphohydrolase | H2O + ADPribose → AMP + 2 H+ + ribose-5-phosphate | cytosol | 3.6.1.-, 3.6.1.13, 3.6.1.21 | MSLAZ_RS17005 | -
ATP diphosphate-lyase (cyclizing; 3',5'-cyclic-AMP-forming) | ATP → PPi + H+ + cAMP | cytosol | 4.6.1.1 | (MSLAZ_RS13500 and MSLAZ_RS01480 and cyaB [MSLAZ_RS02730]) or (cyaB [MSLAZ_RS02730] and MSLAZ_RS01480 and MSLAZ_RS13500) | -
ATP:dAMP phosphotransferase | ATP + H+ + dAMP ⇌ ADP + dADP | cytosol | 2.7.4.11, 2.7.4.3 | MSLAZ_RS13765 | -
ATP:dADP phosphotransferase | ATP + dADP ⇌ ADP + dATP | cytosol | 2.7.4.6 | ndk [MSLAZ_RS04640] | -
ATP:inosine 5'-phosphotransferase | ATP + Inosine ⇌ ADP + H+ + IMP | cytosol | 2.7.1.73 | MSLAZ_RS05090 | -
IMP:L-aspartate ligase (GDP-forming) | GTP + L-Aspartate + IMP → Phosphate + GDP + 2 H+ + Adenylosuccinate | cytosol | 6.3.4.4 | MSLAZ_RS14740 | -
IMP:NAD+ oxidoreductase | H2O + NAD + IMP → NADH + H+ + XMP | cytosol | 1.1.1.205 | - | -
2'-Deoxyadenosine 5'-triphosphate:oxydized-thioredoxin 2'-oxidoreductase | ATP + trdrd → H2O + dATP + trdox | cytosol | 1.17.4.2 | nrdD [MSLAZ_RS16820] | -